A KEGG organism pathway
Organism: Equus przewalskii (Przewalski's horse) (Eukaryotes > Animals > Mammals > Perissodactyla)
The steps and any description are KEGG's general ones. This genome's genes are matched to them by orthology.

## Reaction sequence 1
1. Pantothenate => D-4'-Phosphopantothenate. ATP + Pantothenate <=> ADP + D-4'-Phosphopantothenate (R03018, EC 2.7.1.33). Catalysed by type II pantothenate kinase: PANK2 (103559806), PANK1 (103560243), PANK3 (103543108).
2. D-4'-Phosphopantothenate => (R)-4'-Phosphopantothenoyl-L-cysteine. ATP + D-4'-Phosphopantothenate + L-Cysteine <=> AMP + Diphosphate + (R)-4'-Phosphopantothenoyl-L-cysteine (R04230, EC 6.3.2.51). Catalysed by phosphopantothenate---cysteine ligase (ATP): PPCS (103557318).
3. (R)-4'-Phosphopantothenoyl-L-cysteine => Pantetheine 4'-phosphate. (R)-4'-Phosphopantothenoyl-L-cysteine <=> Pantetheine 4'-phosphate + CO2 (R03269, EC 4.1.1.36). Catalysed by phosphopantothenoylcysteine decarboxylase: PPCDC (103552328).
4. Pantetheine 4'-phosphate <=> Dephospho-CoA. ATP + Pantetheine 4'-phosphate <=> Diphosphate + Dephospho-CoA (R03035, EC 2.7.7.3). Catalysed by phosphopantetheine adenylyltransferase / dephospho-CoA kinase: COASY (103550361).
5. Dephospho-CoA => CoA. ATP + Dephospho-CoA <=> ADP + CoA (R00130, EC 2.7.1.24). Catalysed by phosphopantetheine adenylyltransferase / dephospho-CoA kinase: COASY.

## Reaction sequence 2
1. Uracil <=> 5,6-Dihydrouracil. 5,6-Dihydrouracil + NADP+ <=> Uracil + NADPH + H+ (R00978, EC 1.3.1.2). Catalysed by dihydropyrimidine dehydrogenase (NADP+): DPYD (103540156).
2. 5,6-Dihydrouracil => 3-Ureidopropionate. 5,6-Dihydrouracil + H2O <=> 3-Ureidopropionate (R02269, EC 3.5.2.2). Catalysed by dihydropyrimidinase: DPYS (103552454).
3. 3-Ureidopropionate => beta-Alanine. 3-Ureidopropionate + H2O <=> beta-Alanine + CO2 + Ammonia (R00905, EC 3.5.1.6). Catalysed by beta-ureidopropionase: UPB1 (103561854).
4. New starting compound: Thymine => (R)-5,6-Dihydrothymine. (R)-5,6-Dihydrothymine + NADP+ <=> Thymine + NADPH + H+ (R01415, EC 1.3.1.2). Catalysed by dihydropyrimidine dehydrogenase (NADP+): DPYD.
5. (R)-5,6-Dihydrothymine => (R)-3-Ureidoisobutyrate. (R)-5,6-Dihydrothymine + H2O <=> (R)-3-Ureidoisobutyrate (R03055, EC 3.5.2.2). Catalysed by dihydropyrimidinase: DPYS.
6. (R)-3-Ureidoisobutyrate => (R)-3-Amino-2-methylpropanoate. (R)-3-Ureidoisobutyrate + H2O <=> (R)-3-Amino-2-methylpropanoate + CO2 + Ammonia (R04666, EC 3.5.1.6). Catalysed by beta-ureidopropionase: UPB1.

## Further reactions
- L-Valine <=> 3-Methyl-2-oxobutanoic acid. L-Valine + 2-Oxoglutarate <=> 3-Methyl-2-oxobutanoic acid + L-Glutamate (R01214, EC 2.6.1.42). Catalysed by branched-chain amino acid aminotransferase: BCAT1 (103546633), BCAT2 (103553318), BCAT1 (103557048).
- L-Aspartate => beta-Alanine. L-Aspartate <=> beta-Alanine + CO2 (R00489, EC 4.1.1.11). Catalysed by sulfinoalanine decarboxylase / aspartate 1-decarboxylase: CSAD (103559408), GADL1 (103540118).
- 3-Aminopropanal => beta-Alanine. 3-Aminopropanal + NAD+ + H2O <=> beta-Alanine + NADH + H+ (R00904, EC 1.2.1.3). Catalysed by aldehyde dehydrogenase (NAD+): ALDH2 (103554562), ALDH1B1 (103565364), ALDH3A2 (103540931), ALDH16A1 (103553330).
- Pantetheine 4'-phosphate <=> Dephospho-CoA. Dephospho-CoA + H2O <=> Pantetheine 4'-phosphate + AMP (R03036, EC 3.6.1.9). Catalysed by ectonucleotide pyrophosphatase/phosphodiesterase family member 1/3: ENPP1 (103563096).
- CoA + Apo-[acyl-carrier protein] => Acyl-carrier protein + Adenosine 3',5'-bisphosphate. CoA + Apo-[acyl-carrier protein] <=> Adenosine 3',5'-bisphosphate + Acyl-carrier protein (R01625, EC 2.7.8.-). Catalysed by 4'-phosphopantetheinyl transferase: AASDHPPT (103564726).
- Pantetheine => Pantetheine 4'-phosphate. ATP + Pantetheine <=> ADP + Pantetheine 4'-phosphate (R02971, EC 2.7.1.33). Catalysed by type II pantothenate kinase: PANK2, PANK1, PANK3.
- Pantetheine => Pantothenate. Pantetheine + H2O <=> Pantothenate + Cysteamine (R02973, EC 3.5.1.92). Catalysed by pantetheine hydrolase: VNN2 (103557081), 103557083, VNN1 (103557085).
- N-((R)-Pantothenoyl)-L-cysteine => (R)-4'-Phosphopantothenoyl-L-cysteine. ATP + N-((R)-Pantothenoyl)-L-cysteine <=> ADP + (R)-4'-Phosphopantothenoyl-L-cysteine (R04391, EC 2.7.1.33). Catalysed by type II pantothenate kinase: PANK2, PANK1, PANK3.

The pathway described above: Pantothenate and CoA biosynthesis - Equus przewalskii (Przewalski's horse)
KEGG pathway epz00770
Class: Metabolism > Metabolism of cofactors and vitamins

## Modules complete in this genome
- Pyrimidine degradation, uracil => beta-alanine, thymine => 3-aminoisobutanoate (M00046)
- Coenzyme A biosynthesis, pantothenate => CoA (M00120)
